Organism: Sulfitobacter donghicola DSW-25 = KCTC 12864 = JCM 14565. Proteins placed by automatic annotation (unreviewed entries).

Sub-pathway: L-kynurenine from L-tryptophan
Step 1 of 2: tryptophan 2,3-dioxygenase (EC 1.13.11.11). Genes: kynA (DSW25_08135, A0A073IKY0)
  L-tryptophan + O2 = N-formyl-L-kynurenine [RHEA:24536]

Pathway: L-tryptophan degradation via kynurenine pathway (amino-acid degradation) in Sulfitobacter donghicola DSW-25 = KCTC 12864 = JCM 14565.
